One subsystem of EMBL GEMs Lactobacillus equi DSM 15833 JCM 10991, a genome-scale metabolic model of Lactobacillus equi DSM 15833 JCM 10991: 7 reactions and 2 genes.
The model file names no subsystems; reactions are grouped by the subsystem or pathway that their identifiers have in BiGG, VMH, KEGG or MetaCyc, so a group may be only a fragment of its pathway.

1. Cytochrome oxidase bo3 (ubiquinol-8: 4 protons) (periplasm)
   4 H+ [cytosol] + 0.5 O2 [cytosol] + Ubiquinol-8 [cytosol] => H2O [cytosol] + Ubiquinone-8 [cytosol] + 4 H+ [periplasm]

2. Glycerol-3-phosphate dehydrogenase (ubiquinone-8)
   Glycerol 3-phosphate + Ubiquinone-8 => Dihydroxyacetone phosphate + Ubiquinol-8  (cytosol)
   Genes: WP_023858633.1

3. Glycerol-3-phosphate dehydrogenase (menaquinone-8)
   Glycerol 3-phosphate + Menaquinone 8 => Dihydroxyacetone phosphate + Menaquinol 8  (cytosol)
   Genes: WP_023858633.1

4. Thioredoxin reductase (NADPH), EC 1.8.1.9
   H+ + NADPH + Oxidized thioredoxin => NADP+ + Reduced thioredoxin  (cytosol)
   Genes: WP_023859119.1

5. Trithionate Reductase
   Ubiquinol-8 [cytosol] + Trithionate [extracellular space] => 4 H+ [cytosol] + Ubiquinone-8 [cytosol] + Sulfite [extracellular space] + Thiosulfate [extracellular space]

6. Dimethyl sulfoxide reductase (Demethylmenaquinol 8)
   2-Demethylmenaquinol 8 [cytosol] + Dimethyl sulfoxide [extracellular space] => 2-Demethylmenaquinone 8 [cytosol] + Dimethyl sulfide [extracellular space] + H2O [extracellular space]

7. Glycerol-3-phosphate dehydrogenase (demethylmenaquinone-8), EC 1.1.99.5
   2-Demethylmenaquinone 8 + Glycerol 3-phosphate => 2-Demethylmenaquinol 8 + Dihydroxyacetone phosphate  (cytosol)
   Genes: WP_023858633.1

Genes: WP_023858633.1, WP_023859119.1

Subsystem: Oxidative Phosphorylation